Organism: Tenuifilum thalassicum 38H-str, genome GCF_013265555.1 (Bacteroidota); 1 of 12 orthologous groups of one pathway present.

- TadD, Flp/Tad pilus assembly pilotin TadD, contains TPR repeats (COG5010): FHG85_RS05690 (WP_173073859.1, 189 aa), FHG85_RS06820 (WP_173074287.1, 436 aa)
Not found in this genome: CpaA (COG4960), CpaB (COG3745), CpaC (COG4964), CpaE (COG4963), CpaF (COG4962), Flp (COG3847), RcpB (COG6008), TadB (COG4965), TadC (COG2064), TadE (COG4961), TadF (COG6007)

Pathway or system: Flp/Tad pili.
